EMBL GEMs Chryseobacterium chaponense DSM 23145: Histidine metabolism
Organism: Chryseobacterium chaponense DSM 23145
14 reactions and 15 genes.
The model file names no subsystems; reactions are grouped by the subsystem or pathway that their identifiers have in BiGG, VMH, KEGG or MetaCyc, so a group may be only a fragment of its pathway.

reaction | equation | compartment | EC | gene rule | PMID
PRPPS: Phosphoribosylpyrophosphate synthetase | ATP + Alpha-D-Ribose 5-phosphate ⇌ AMP + H+ + 5-Phospho-alpha-D-ribose 1-diphosphate | cytosol | 2.7.6.1 | WP_076386818.1 | -
ATPPRT: ATP phosphoribosyltransferase | ATP + 5-Phospho-alpha-D-ribose 1-diphosphate → Diphosphate + 1-(5-Phosphoribosyl)-ATP | cytosol | 2.4.2.17 | WP_076387413.1 | -
PRATPP: Phosphoribosyl-ATP pyrophosphatase | H2O + 1-(5-Phosphoribosyl)-ATP → H+ + Diphosphate + 1-(5-Phosphoribosyl)-AMP | cytosol | 3.6.1.31 | WP_076387414.1 or WP_076387420.1 | -
PRAMPC: Phosphoribosyl-AMP cyclohydrolase | H2O + 1-(5-Phosphoribosyl)-AMP → 1-(5-Phosphoribosyl)-5-[(5-phosphoribosylamino)methylideneamino]imidazole-4-carboxamide | cytosol | 3.5.4.19 | WP_076387414.1 or WP_076387420.1 | -
PRMICI: 1-(5-phosphoribosyl)-5-[(5-phosphoribosylamino)methylideneamino)imidazole-4-carboxamide isomerase | 1-(5-Phosphoribosyl)-5-[(5-phosphoribosylamino)methylideneamino]imidazole-4-carboxamide ⇌ 5-[(5-phospho-1-deoxyribulos-1-ylamino)methylideneamino]-1-(5-phosphoribosyl)imidazole-4-carboxamide | cytosol | 5.3.1.16 | WP_076387418.1 | -
IG3PS: Imidazole-glycerol-3-phosphate synthase | L-Glutamine + 5-[(5-phospho-1-deoxyribulos-1-ylamino)methylideneamino]-1-(5-phosphoribosyl)imidazole-4-carboxamide → 5-Amino-1-(5-Phospho-D-ribosyl)imidazole-4-carboxamide + D-erythro-1-(Imidazol-4-yl)glycerol 3-phosphate + L-Glutamate + H+ | cytosol | 4.1.3.- | WP_076384458.1 or WP_076384460.1 or (WP_076384458.1 and WP_076387419.1) or (WP_076384460.1 and WP_076387417.1) | -
IGPDH: Imidazoleglycerol-phosphate dehydratase | D-erythro-1-(Imidazol-4-yl)glycerol 3-phosphate → H2O + 3-(Imidazol-4-yl)-2-oxopropyl phosphate | cytosol | 4.2.1.19 | WP_076387416.1 | -
HSTPT: Histidinol-phosphate transaminase | L-Glutamate + 3-(Imidazol-4-yl)-2-oxopropyl phosphate → 2-Oxoglutarate + L-Histidinol phosphate | cytosol | 2.6.1.9 | WP_076387415.1 | -
HISTP: Histidinol-phosphatase | H2O + L-Histidinol phosphate → L-Histidinol + Phosphate | cytosol | 3.1.3.15 | WP_076387416.1 | -
HISTD: Histidinol dehydrogenase | H2O + L-Histidinol + 2 NAD+ → 3 H+ + L-Histidine + 2 NADH | cytosol | 1.1.1.23 | WP_076387414.1 | -
HISDr: Histidase r | L-Histidine → Ammonium + Urocanate | cytosol | 4.3.1.3 | WP_076388134.1 | -
URCN: Urocanase | H2O + Urocanate → 4-Imidazolone-5-propanoate | cytosol | 4.2.1.49 | WP_076385619.1 | -
IZPN: Imidazolonepropionase | H2O + 4-Imidazolone-5-propanoate → H+ + N-Formimidoyl-L-glutamate | cytosol | 3.5.2.7 | WP_076385196.1 | -
FGLU: Formimidoylglutamase | H+ + H2O + N-Formimidoyl-L-glutamate → L-Glutamate + Formamide | cytosol | 3.5.3.8 | WP_076384137.1 | -